# BPIFB4
Organism: Homo sapiens
Modification: phosphorylation
Evidence: text mining, prediction, high-throughput screens or automatic expansion of pathway diagrams; not curated as such by hand; the effect may be indirect
Protein name: BPI fold-containing family B member 4

Proteins and sites reported downstream:
NOS3: Ser1177 [REACH; PMID 30347645]